Organism: Solanum lycopersicum
Source: MapMan bin assignment (PLAZA 5.0)

Genes assigned to this bin (1):
- CPI (cyclopropyl isomerase)

MapMan bin: Lipid metabolism > phytosterol biosynthesis > plant sterol pathway > cyclopropylsterol isomerase (CPI)
Identifier: 5.5.1.8
Parent bin: Lipid metabolism > phytosterol biosynthesis > plant sterol pathway
